Pathway: Cysteine and methionine metabolism - Contarinia nasturtii (swede midge)
KEGG pathway cns00270
Organism: Contarinia nasturtii (swede midge) (Eukaryotes > Animals > Insects > Diptera)
Projected from a reference pathway through KEGG orthologs, so not all of it need apply to this organism.
Class: Metabolism > Amino acid metabolism

Cysteine and methionine are sulfur-containing amino acids. Cysteine is synthesized from serine through different pathways in different organism groups. In bacteria and plants, cysteine is converted from serine (via acetylserine) by transfer of hydrogen sulfide. In animals, methionine-derived homocysteine is used as sulfur source and its condensation product with serine (cystathionine) is converted to cysteine. Cysteine is metabolized to pyruvate in multiple routes. Methionine is an essential amino acid, which animals cannot synthesize. In bacteria and plants, methionine is synthesized from aspartate. S-Adenosylmethionine (SAM), synthesized from methionine and ATP, is a methyl group donor in many important transfer reactions including DNA methylation for regulation of gene expression. SAM may also be used to regenerate methionine in the methionine salvage pathway.

[Methionine degradation (module M00035, complete in this genome)]
(1) L-Methionine => S-Adenosyl-L-methionine. Orthophosphate + Diphosphate + S-Adenosyl-L-methionine <=> ATP + L-Methionine + H2O (R00177, EC 2.5.1.6). Catalysed by S-adenosylmethionine synthetase: Sam-S (116340767).
(2) S-Adenosyl-L-methionine => S-Adenosyl-L-homocysteine. Reaction R04858. No gene is listed for this step.
(3) S-Adenosyl-L-homocysteine => L-Homocysteine. S-Adenosyl-L-homocysteine + H2O <=> Adenosine + L-Homocysteine (R00192, EC 3.13.2.1). Catalysed by adenosylhomocysteinase: AhcyL1 (116337887), Ahcy (116343501).
(4) L-Serine + L-Homocysteine => L-Cystathionine. L-Serine + L-Homocysteine <=> L-Cystathionine + H2O (R01290, EC 4.2.1.22). Catalysed by cystathionine beta-synthase: 116341901, 116343026.

[Methionine salvage pathway (module M00034, partly present)]
(1) L-Methionine => S-Adenosyl-L-methionine. Reaction R00177 (Sam-S), as in step 1 of module M00035.
(2) S-Adenosyl-L-methionine => S-Adenosylmethioninamine. S-Adenosyl-L-methionine + H+ <=> S-Adenosylmethioninamine + CO2 (R00178, EC 4.1.1.50). Catalysed by S-adenosylmethionine decarboxylase: SamDC (116346345).
(3) S-Adenosylmethioninamine => 5'-Methylthioadenosine. S-Adenosylmethioninamine + Putrescine <=> 5'-Methylthioadenosine + Spermidine (R01920, EC 2.5.1.16). Catalysed by spermidine synthase: SpdS (116348310).
(4) 5'-Methylthioadenosine => 5-Methylthio-D-ribose. Reaction R01401. No gene is listed for this step.
(5) 5-Methylthio-D-ribose => S-Methyl-5-thio-D-ribose 1-phosphate. Reaction R04143. No gene is listed for this step.
  Alternative to steps 4-5: 5'-Methylthioadenosine => S-Methyl-5-thio-D-ribose 1-phosphate. 5'-Methylthioadenosine + Orthophosphate <=> Adenine + S-Methyl-5-thio-D-ribose 1-phosphate (R01402, EC 2.4.2.28). Catalysed by 5'-methylthioadenosine phosphorylase: 116350508.
(6) S-Methyl-5-thio-D-ribose 1-phosphate <=> S-Methyl-5-thio-D-ribulose 1-phosphate (R04420, EC 5.3.1.23). Catalysed by methylthioribose-1-phosphate isomerase: 116349102.
(7) S-Methyl-5-thio-D-ribulose 1-phosphate => 2,3-Diketo-5-methylthiopentyl-1-phosphate. S-Methyl-5-thio-D-ribulose 1-phosphate <=> 2,3-Diketo-5-methylthiopentyl-1-phosphate + H2O (R07392, EC 4.2.1.109). Catalysed by methylthioribulose-1-phosphate dehydratase: 116343381, 116351604.
(8) 2,3-Diketo-5-methylthiopentyl-1-phosphate => 2-Hydroxy-3-keto-5-methylthiopentenyl-1-phosphate. Reaction R07393. No gene is listed for this step.
(9) 2-Hydroxy-3-keto-5-methylthiopentenyl-1-phosphate => 1,2-Dihydroxy-5-(methylthio)pent-1-en-3-one. Reaction R07394. No gene is listed for this step.
(10) 1,2-Dihydroxy-5-(methylthio)pent-1-en-3-one => 4-Methylthio-2-oxobutanoic acid. 1,2-Dihydroxy-5-(methylthio)pent-1-en-3-one + Oxygen <=> 4-Methylthio-2-oxobutanoic acid + Formate (R07364, EC 1.13.11.54). Catalysed by 1,2-dihydroxy-3-keto-5-methylthiopentene dioxygenase: Adi1 (116352268).
(11) 4-Methylthio-2-oxobutanoic acid => L-Methionine. 4-Methylthio-2-oxobutanoic acid + L-Glutamate <=> L-Methionine + 2-Oxoglutarate (R07396, EC 2.6.1.5). Catalysed by tyrosine aminotransferase: Tat (116347620).

[Further reactions]
  L-Cystathionine => L-Homocysteine. L-Cystathionine + H2O <=> L-Homocysteine + Ammonia + Pyruvate (R01286, EC 4.4.1.13). Catalysed by kynurenine---oxoglutarate transaminase / cysteine-S-conjugate beta-lyase / glutamine---phenylpyruvate transaminase: 116345753, 116346654, 116346658.
  L-Cystathionine <=> L-Cysteine. L-Cystathionine + H2O <=> L-Cysteine + Ammonia + 2-Oxobutanoate (R01001, EC 4.4.1.1). Catalysed by cystathionine gamma-lyase: 116344146, 116344220, Cth (116340426), 116348536.
  S-Adenosyl-L-methionine => S-Adenosyl-L-homocysteine. S-Adenosyl-L-methionine + Glycine <=> S-Adenosyl-L-homocysteine + Sarcosine (R00367, EC 2.1.1.20). Catalysed by glycine N-methyltransferase: 116348230.
  S-Adenosylmethioninamine => 5'-Methylthioadenosine. S-Adenosylmethioninamine + Spermidine <=> 5'-Methylthioadenosine + Spermine (R02869, EC 2.5.1.22). Catalysed by spermine synthase: Sms (116339096), 116346830.
  1,2-Dihydroxy-5-(methylthio)pent-1-en-3-one => 3-(Methylthio)propanoate. 1,2-Dihydroxy-5-(methylthio)pent-1-en-3-one + Oxygen <=> 3-(Methylthio)propanoate + Formate + CO (R07363, EC 1.13.11.53). Catalysed by 1,2-dihydroxy-3-keto-5-methylthiopentene dioxygenase: Adi1.
  L-Homocysteine => L-Methionine. S-Methyl-L-methionine + L-Homocysteine <=> 2 L-Methionine (R11063, EC 2.1.1.10). Catalysed by homocysteine S-methyltransferase: 116345989, 116348633.
  2-Oxobutanoate <=> (S)-2-Aminobutanoate. (S)-2-Aminobutanoate + 2-Oxoglutarate <=> 2-Oxobutanoate + L-Glutamate (R10991, EC 2.6.1.42). Catalysed by branched-chain amino acid aminotransferase: Bcat (116344178).
  (S)-2-Aminobutanoate => gamma-L-Glutamyl-L-2-aminobutyrate. ATP + L-Glutamate + (S)-2-Aminobutanoate <=> ADP + Orthophosphate + gamma-L-Glutamyl-L-2-aminobutyrate (R10993, EC 6.3.2.2). Catalysed by glutamate---cysteine ligase catalytic subunit: Gclc (116348838); glutamate---cysteine ligase regulatory subunit: Gclm (116352094).
  gamma-L-Glutamyl-L-2-aminobutyrate => Ophthalmate. ATP + gamma-L-Glutamyl-L-2-aminobutyrate + Glycine <=> ADP + Orthophosphate + Ophthalmate (R10994, EC 6.3.2.3). Catalysed by glutathione synthase: 116344335.
  2-Oxobutanoate <=> (S)-2-Aminobutanoate. L-Alanine + 2-Oxobutanoate <=> Pyruvate + (S)-2-Aminobutanoate (R10992, EC 2.6.1.44). Catalysed by alanine-glyoxylate transaminase / (R)-3-amino-2-methylpropionate-pyruvate transaminase: 116341035.
  L-Cysteine <=> Pyruvate. L-Cysteine + H2O <=> Hydrogen sulfide + Pyruvate + Ammonia (R00782, EC 4.4.1.1, 4.4.1.13). Catalysed by kynurenine---oxoglutarate transaminase / cysteine-S-conjugate beta-lyase / glutamine---phenylpyruvate transaminase: 116345753, 116346654, 116346658; cystathionine gamma-lyase: 116344146, 116344220, Cth, 116348536.
  L-Cysteine => 3-Sulfino-L-alanine. L-Cysteine + Oxygen <=> 3-Sulfino-L-alanine (R00893, EC 1.13.11.20). Catalysed by cysteine dioxygenase: 116352129.
  3-Sulfino-L-alanine => 3-Sulfinylpyruvate. 3-Sulfino-L-alanine + 2-Oxoglutarate <=> 3-Sulfinylpyruvate + L-Glutamate (R02619, EC 2.6.1.1). Catalysed by aspartate aminotransferase, cytoplasmic: 116341697, Got1 (116349851); aspartate aminotransferase, mitochondrial: Got2 (116340712).
  Mercaptopyruvate => 3-Mercaptolactate. 3-Mercaptolactate + NAD+ <=> Mercaptopyruvate + NADH + H+ (R03104, EC 1.1.1.27). Catalysed by L-lactate dehydrogenase: 116345829.
  L-Cysteine <=> Mercaptopyruvate. L-Cysteine + 2-Oxoglutarate <=> Mercaptopyruvate + Glutamate (R00896, EC 2.6.1.1). Catalysed by aspartate aminotransferase, cytoplasmic: 116341697, Got1; aspartate aminotransferase, mitochondrial: Got2.
  L-Cysteate <=> 3-Sulfopyruvate. L-Cysteate + 2-Oxoglutarate <=> 3-Sulfopyruvate + L-Glutamate (R02433, EC 2.6.1.1). Catalysed by aspartate aminotransferase, cytoplasmic: 116341697, Got1; aspartate aminotransferase, mitochondrial: Got2.
  L-Cystine => Thiocysteine. L-Cystine + H2O <=> Pyruvate + Ammonia + Thiocysteine (R02408, EC 4.4.1.1, 4.4.1.13). Catalysed by kynurenine---oxoglutarate transaminase / cysteine-S-conjugate beta-lyase / glutamine---phenylpyruvate transaminase: 116345753, 116346654, 116346658; cystathionine gamma-lyase: 116344146, 116344220, Cth, 116348536.
  O-Phospho-L-serine <=> 3-Phosphonooxypyruvate. O-Phospho-L-serine + 2-Oxoglutarate <=> 3-Phosphonooxypyruvate + L-Glutamate (R04173, EC 2.6.1.52). Catalysed by phosphoserine aminotransferase: 116337793, 116351779.
  3-Phosphonooxypyruvate <=> 3-Phospho-D-glycerate. 3-Phospho-D-glycerate + NAD+ <=> 3-Phosphonooxypyruvate + NADH + H+ (R01513, EC 1.1.1.95). Catalysed by D-3-phosphoglycerate dehydrogenase / 2-oxoglutarate reductase: 116341061.
  (2R)-3-Sulfolactate <=> 3-Sulfopyruvate. (2R)-3-Sulfolactate + NAD+ <=> 3-Sulfopyruvate + NADH + H+ (R07136, EC 1.1.1.37). Catalysed by malate dehydrogenase: Mdh1 (116348157); malate dehydrogenase: Mdh2 (116351157).

[Compounds on the reference map, across all species]
S-Adenosyl-L-methionine; S-Adenosyl-L-homocysteine; Pyruvate; L-Alanine; L-Aspartate; Glutathione; Sulfate; L-Serine; L-Methionine; Sulfite; L-Cysteine; 2-Oxobutanoate; L-Homocysteine; 5'-Methylthioadenosine; 3-Phospho-D-glycerate; L-Homoserine; Hydrogen sulfide; Methanethiol; L-Aspartate 4-semialdehyde; L-Cystine; L-Cysteate; 3-Sulfino-L-alanine; D-Cysteine; Mercaptopyruvate; O-Acetyl-L-serine; O-Phospho-L-serine; O-Acetyl-L-homoserine; O-Succinyl-L-homoserine; S-Adenosylmethioninamine; 4-Methylthio-2-oxobutanoic acid; 1-Aminocyclopropane-1-carboxylate; L-Homocystine; Thiocysteine; Dehydroalanine; L-Cystathionine; (S)-2-Aminobutanoate; L-Methionine S-oxide; 4-Phospho-L-aspartate; 5-Methylthio-D-ribose; N-Formylmethionine; 3-Phosphonooxypyruvate; S-Inosyl-L-homocysteine; S-Ribosyl-L-homocysteine; S-Methyl-5-thio-D-ribose 1-phosphate; S-Methyl-5-thio-D-ribulose 1-phosphate; Nicotianamine; Aminoacyl-L-methionine; S-Glutathionyl-L-cysteine; 3-Sulfinylpyruvate; 3-Sulfopyruvate; 3-Mercaptolactate; S-Sulfo-L-cysteine; Ethylene; 3-(Methylthio)propanoate; Sulfur dioxide; 1-Deoxy-D-xylulose 5-phosphate; HSO3-; (S)-3-Sulfolactate; (2R)-3-Sulfolactate; 1,2-Dihydroxy-5-(methylthio)pent-1-en-3-one; 2,3-Diketo-5-methylthiopentyl-1-phosphate; 2-Hydroxy-3-keto-5-methylthiopentenyl-1-phosphate; N-Acyl-L-homoserine lactone; 5'-S-Methyl-5'-thioinosine; gamma-L-Glutamyl-L-2-aminobutyrate; Ophthalmate; S-Methyl-1-thio-D-xylulose 5-phosphate

[Modules complete in this genome]
  Methionine degradation (M00035)
  Cysteine biosynthesis, homocysteine + serine => cysteine (M00338)

[Related pathways]
  Glycolysis / Gluconeogenesis; Alanine, aspartate and glutamate metabolism; Glycine, serine and threonine metabolism; Valine, leucine and isoleucine biosynthesis; Taurine and hypotaurine metabolism; Glutathione metabolism; Pyruvate metabolism; Propanoate metabolism; Pantothenate and CoA biosynthesis; Terpenoid backbone biosynthesis; Sulfur metabolism
